L-tryptophan degradation via kynurenine pathway in Kutzneria viridogrisea DSM 43870

Class: Amino-acid degradation. Proteins placed by automatic annotation (unreviewed entries).

Sub-pathway: L-kynurenine from L-tryptophan
Step 1 of 2: tryptophan 2,3-dioxygenase (EC 1.13.11.11). Genes: kynA (KALB_3351, W5W693), kynA (KALB_5910, W5WFB5)
  L-tryptophan + O2 = N-formyl-L-kynurenine [RHEA:24536]
